Organism: Natribacillus halophilus. Proteins placed by automatic annotation (unreviewed entries).

Sub-pathway: N(2)-acetyl-L-ornithine from L-glutamate
Step 1 of 4: amino-acid N-acetyltransferase (EC 2.3.1.1); glutamate N-acetyltransferase (EC 2.3.1.35). Genes: argJ (SAMN04488123_10390, A0A1G8LIC0)
  L-glutamate + acetyl-CoA = N-acetyl-L-glutamate + CoA + H(+) [RHEA:24292]
  N(2)-acetyl-L-ornithine + L-glutamate = N-acetyl-L-glutamate + L-ornithine [RHEA:15349]
Step 2 of 4: acetylglutamate kinase (EC 2.7.2.8). Genes: argB (SAMN04488123_10389, A0A1G8LGX5)
  N-acetyl-L-glutamate + ATP = N-acetyl-L-glutamyl 5-phosphate + ADP [RHEA:14629]
Step 3 of 4: N-acetyl-gamma-glutamyl-phosphate reductase (EC 1.2.1.38). Genes: argC (SAMN04488123_10391, A0A1G8LH93)
  N-acetyl-L-glutamate 5-semialdehyde + phosphate + NADP(+) = N-acetyl-L-glutamyl 5-phosphate + NADPH + H(+) [RHEA:21588]

Sub-pathway: carbamoyl phosphate from bicarbonate
Step 1 of 1: carbamoyl-phosphate synthase (glutamine-hydrolyzing) (EC 6.3.5.5). Genes: carA (SAMN04488123_10387, A0A1G8LI64)
  hydrogencarbonate + L-glutamine + 2 ATP + H2O = carbamoyl phosphate + L-glutamate + 2 ADP + phosphate + 2 H(+) [RHEA:18633]
  L-glutamine + H2O = L-glutamate + NH4(+) [RHEA:15889]
Step 1 of 1: carbamoyl-phosphate synthase (glutamine-hydrolyzing) (EC 6.3.5.5); carbamoyl-phosphate synthase (ammonia) (EC 6.3.4.16). Genes: carB (SAMN04488123_10386, A0A1G8LGL5), carB (SAMN04488123_104154, A0A1G8MGM7)
  hydrogencarbonate + L-glutamine + 2 ATP + H2O = carbamoyl phosphate + L-glutamate + 2 ADP + phosphate + 2 H(+) [RHEA:18633]
  hydrogencarbonate + NH4(+) + 2 ATP = carbamoyl phosphate + 2 ADP + phosphate + 2 H(+) [RHEA:18029]

Sub-pathway: L-arginine from L-ornithine and carbamoyl phosphate
Step 2 of 3: argininosuccinate synthase (EC 6.3.4.5). Genes: argG (SAMN04488123_10624, A0A1G8NDA9)
  L-citrulline + L-aspartate + ATP = 2-(N(omega)-L-arginino)succinate + AMP + diphosphate + H(+) [RHEA:10932]
Step 3 of 3: argininosuccinate lyase (EC 4.3.2.1). Genes: argH (SAMN04488123_10623, A0A1G8NDS8)
  2-(N(omega)-L-arginino)succinate = fumarate + L-arginine [RHEA:24020]

Not placed at a step:
Other members. Genes: argR (SAMN04488123_101257, A0A1G8JJQ9)

Pathway: L-arginine biosynthesis (amino-acid biosynthesis) in Natribacillus halophilus.
